Organism: Nicotiana sylvestris
Source: PlantRegMap (part 4 of 5)

Genes with the motif in their promoter, continued:
LOC104234553, LOC104234563, LOC104234565, LOC104234572, LOC104234573, LOC104234577, LOC104234578, LOC104234579, LOC104234582, LOC104234584, LOC104234589, LOC104234595, LOC104234596, LOC104234603, LOC104234607, LOC104234612, LOC104234617, LOC104234618, LOC104234621, LOC104234623, LOC104234638, LOC104234639, LOC104234640, LOC104234648, LOC104234653,
LOC104234663, LOC104234666, LOC104234667, LOC104234674, LOC104234676, LOC104234679, LOC104234680, LOC104234682, LOC104234689, LOC104234691, LOC104234695, LOC104234706, LOC104234713, LOC104234717, LOC104234720, LOC104234727, LOC104234728, LOC104234735, LOC104234736, LOC104234753, LOC104234757, LOC104234758, LOC104234763, LOC104234770, LOC104234775,
LOC104234777, LOC104234778, LOC104234788, LOC104234789, LOC104234792, LOC104234798, LOC104234802, LOC104234803, LOC104234805, LOC104234815, LOC104234818, LOC104234820, LOC104234828, LOC104234832, LOC104234842, LOC104234843, LOC104234846, LOC104234848, LOC104234859, LOC104234860, LOC104234862, LOC104234868, LOC104234869, LOC104234875, LOC104234876,
LOC104234883, LOC104234886, LOC104234887, LOC104234889, LOC104234890, LOC104234892, LOC104234897, LOC104234909, LOC104234912, LOC104234916, LOC104234925, LOC104234926, LOC104234927, LOC104234929, LOC104234935, LOC104234938, LOC104234939, LOC104234942, LOC104234945, LOC104234947, LOC104234950, LOC104234955, LOC104234960, LOC104234964, LOC104234966,
LOC104234973, LOC104234975, LOC104234979, LOC104234981, LOC104234984, LOC104234986, LOC104234992, LOC104235001, LOC104235002, LOC104235005, LOC104235009, LOC104235014, LOC104235023, LOC104235031, LOC104235037, LOC104235045, LOC104235055, LOC104235056, LOC104235059, LOC104235066, LOC104235069, LOC104235071, LOC104235077, LOC104235078, LOC104235085,
LOC104235089, LOC104235090, LOC104235093, LOC104235097, LOC104235098, LOC104235109, LOC104235112, LOC104235113, LOC104235121, LOC104235125, LOC104235127, LOC104235130, LOC104235138, LOC104235141, LOC104235146, LOC104235149, LOC104235152, LOC104235155, LOC104235157, LOC104235170, LOC104235175, LOC104235176, LOC104235180, LOC104235181, LOC104235192,
LOC104235201, LOC104235206, LOC104235217, LOC104235218, LOC104235222, LOC104235225, LOC104235232, LOC104235233, LOC104235253, LOC104235258, LOC104235262, LOC104235263, LOC104235270, LOC104235277, LOC104235278, LOC104235280, LOC104235283, LOC104235295, LOC104235301, LOC104235305, LOC104235307, LOC104235315, LOC104235316, LOC104235330, LOC104235341,
LOC104235356, LOC104235357, LOC104235362, LOC104235368, LOC104235374, LOC104235375, LOC104235379, LOC104235383, LOC104235391, LOC104235392, LOC104235393, LOC104235402, LOC104235407, LOC104235412, LOC104235420, LOC104235432, LOC104235433, LOC104235440, LOC104235441, LOC104235445, LOC104235447, LOC104235455, LOC104235461, LOC104235462, LOC104235478,
LOC104235479, LOC104235482, LOC104235489, LOC104235490, LOC104235492, LOC104235494, LOC104235496, LOC104235503, LOC104235511, LOC104235519, LOC104235523, LOC104235525, LOC104235535, LOC104235537, LOC104235539, LOC104235544, LOC104235546, LOC104235553, LOC104235558, LOC104235564, LOC104235566, LOC104235569, LOC104235570, LOC104235572, LOC104235579,
LOC104235586, LOC104235593, LOC104235594, LOC104235596, LOC104235597, LOC104235600, LOC104235609, LOC104235615, LOC104235617, LOC104235618, LOC104235620, LOC104235622, LOC104235628, LOC104235634, LOC104235635, LOC104235640, LOC104235641, LOC104235649, LOC104235650, LOC104235654, LOC104235656, LOC104235666, LOC104235670, LOC104235675, LOC104235677,
LOC104235679, LOC104235687, LOC104235688, LOC104235693, LOC104235695, LOC104235700, LOC104235702, LOC104235704, LOC104235711, LOC104235729, LOC104235745, LOC104235748, LOC104235751, LOC104235759, LOC104235761, LOC104235767, LOC104235768, LOC104235769, LOC104235777, LOC104235781, LOC104235782, LOC104235797, LOC104235802, LOC104235806, LOC104235816,
LOC104235822, LOC104235825, LOC104235829, LOC104235830, LOC104235837, LOC104235843, LOC104235846, LOC104235853, LOC104235855, LOC104235857, LOC104235876, LOC104235879, LOC104235881, LOC104235887, LOC104235889, LOC104235894, LOC104235895, LOC104235901, LOC104235903, LOC104235908, LOC104235909, LOC104235916, LOC104235920, LOC104235921, LOC104235934,
LOC104235936, LOC104235937, LOC104235941, LOC104235944, LOC104235945, LOC104235951, LOC104235953, LOC104235955, LOC104235962, LOC104235967, LOC104235969, LOC104235978, LOC104235984, LOC104235991, LOC104235992, LOC104236003, LOC104236005, LOC104236013, LOC104236019, LOC104236033, LOC104236039, LOC104236043, LOC104236044, LOC104236045, LOC104236050,
LOC104236051, LOC104236055, LOC104236078, LOC104236085, LOC104236086, LOC104236087, LOC104236094, LOC104236097, LOC104236099, LOC104236101, LOC104236108, LOC104236112, LOC104236115, LOC104236119, LOC104236132, LOC104236133, LOC104236136, LOC104236139, LOC104236149, LOC104236165, LOC104236171, LOC104236172, LOC104236175, LOC104236192, LOC104236213,
LOC104236215, LOC104236231, LOC104236235, LOC104236236, LOC104236242, LOC104236246, LOC104236247, LOC104236252, LOC104236255, LOC104236258, LOC104236259, LOC104236260, LOC104236262, LOC104236263, LOC104236265, LOC104236266, LOC104236267, LOC104236269, LOC104236271, LOC104236272, LOC104236274, LOC104236280, LOC104236281, LOC104236285, LOC104236293,
LOC104236297, LOC104236298, LOC104236313, LOC104236320, LOC104236322, LOC104236327, LOC104236336, LOC104236338, LOC104236350, LOC104236351, LOC104236354, LOC104236356, LOC104236359, LOC104236365, LOC104236375, LOC104236376, LOC104236403, LOC104236422, LOC104236426, LOC104236430, LOC104236432, LOC104236433, LOC104236442, LOC104236450, LOC104236452,
LOC104236466, LOC104236476, LOC104236480, LOC104236483, LOC104236499, LOC104236513, LOC104236516, LOC104236523, LOC104236525, LOC104236527, LOC104236540, LOC104236541, LOC104236544, LOC104236549, LOC104236554, LOC104236557, LOC104236563, LOC104236568, LOC104236573, LOC104236575, LOC104236583, LOC104236588, LOC104236599, LOC104236604, LOC104236606,
LOC104236609, LOC104236612, LOC104236613, LOC104236615, LOC104236625, LOC104236627, LOC104236634, LOC104236635, LOC104236636, LOC104236638, LOC104236642, LOC104236649, LOC104236650, LOC104236657, LOC104236659, LOC104236663, LOC104236666, LOC104236682, LOC104236684, LOC104236685, LOC104236696, LOC104236701, LOC104236709, LOC104236711, LOC104236713,
LOC104236714, LOC104236717, LOC104236720, LOC104236723, LOC104236725, LOC104236729, LOC104236730, LOC104236736, LOC104236738, LOC104236740, LOC104236741, LOC104236742, LOC104236743, LOC104236747, LOC104236750, LOC104236753, LOC104236757, LOC104236758, LOC104236768, LOC104236772, LOC104236774, LOC104236779, LOC104236781, LOC104236785, LOC104236789,
LOC104236795, LOC104236796, LOC104236801, LOC104236803, LOC104236806, LOC104236812, LOC104236817, LOC104236818, LOC104236823, LOC104236828, LOC104236833, LOC104236837, LOC104236857, LOC104236860, LOC104236861, LOC104236864, LOC104236865, LOC104236866, LOC104236874, LOC104236875, LOC104236879, LOC104236880, LOC104236885, LOC104236887, LOC104236888,
LOC104236889, LOC104236893, LOC104236895, LOC104236917, LOC104236918, LOC104236919, LOC104236922, LOC104236936, LOC104236944, LOC104236946, LOC104236961, LOC104236987, LOC104236990, LOC104237003, LOC104237011, LOC104237015, LOC104237022, LOC104237024, LOC104237025, LOC104237029, LOC104237030, LOC104237037, LOC104237044, LOC104237045, LOC104237046,
LOC104237049, LOC104237052, LOC104237059, LOC104237060, LOC104237072, LOC104237073, LOC104237074, LOC104237085, LOC104237086, LOC104237090, LOC104237094, LOC104237097, LOC104237099, LOC104237101, LOC104237108, LOC104237111, LOC104237112, LOC104237113, LOC104237115, LOC104237122, LOC104237133, LOC104237138, LOC104237149, LOC104237152, LOC104237158,
LOC104237162, LOC104237163, LOC104237166, LOC104237167, LOC104237169, LOC104237171, LOC104237172, LOC104237176, LOC104237180, LOC104237182, LOC104237183, LOC104237184, LOC104237185, LOC104237188, LOC104237191, LOC104237195, LOC104237201, LOC104237205, LOC104237210, LOC104237214, LOC104237215, LOC104237217, LOC104237223, LOC104237224, LOC104237228,
LOC104237230, LOC104237234, LOC104237235, LOC104237243, LOC104237244, LOC104237245, LOC104237246, LOC104237265, LOC104237270, LOC104237271, LOC104237283, LOC104237288, LOC104237296, LOC104237302, LOC104237308, LOC104237317, LOC104237328, LOC104237337, LOC104237338, LOC104237341, LOC104237343, LOC104237352, LOC104237358, LOC104237359, LOC104237362,
LOC104237363, LOC104237367, LOC104237379, LOC104237381, LOC104237384, LOC104237400, LOC104237410, LOC104237412, LOC104237414, LOC104237415, LOC104237418, LOC104237424, LOC104237425, LOC104237426, LOC104237428, LOC104237430, LOC104237436, LOC104237437, LOC104237451, LOC104237452, LOC104237476, LOC104237482, LOC104237490, LOC104237496, LOC104237497,
LOC104237512, LOC104237517, LOC104237518, LOC104237523, LOC104237525, LOC104237536, LOC104237543, LOC104237545, LOC104237547, LOC104237549, LOC104237552, LOC104237556, LOC104237559, LOC104237560, LOC104237565, LOC104237571, LOC104237578, LOC104237579, LOC104237586, LOC104237594, LOC104237603, LOC104237606, LOC104237610, LOC104237620, LOC104237621,
LOC104237633, LOC104237638, LOC104237646, LOC104237650, LOC104237655, LOC104237659, LOC104237664, LOC104237665, LOC104237684, LOC104237694, LOC104237697, LOC104237710, LOC104237714, LOC104237715, LOC104237718, LOC104237719, LOC104237723, LOC104237724, LOC104237733, LOC104237735, LOC104237743, LOC104237744, LOC104237747, LOC104237751, LOC104237755,
LOC104237756, LOC104237760, LOC104237780, LOC104237781, LOC104237794, LOC104237797, LOC104237799, LOC104237802, LOC104237803, LOC104237805, LOC104237808, LOC104237814, LOC104237821, LOC104237823, LOC104237824, LOC104237825, LOC104237830, LOC104237838, LOC104237842, LOC104237845, LOC104237855, LOC104237859, LOC104237864, LOC104237875, LOC104237878,
LOC104237880, LOC104237889, LOC104237898, LOC104237900, LOC104237904, LOC104237909, LOC104237910, LOC104237912, LOC104237913, LOC104237915, LOC104237916, LOC104237920, LOC104237921, LOC104237922, LOC104237924, LOC104237927, LOC104237938, LOC104237939, LOC104237947, LOC104237951, LOC104237966, LOC104237967, LOC104237978, LOC104237979, LOC104237980,
LOC104237982, LOC104237986, LOC104237988, LOC104237989, LOC104237994, LOC104237996, LOC104237999, LOC104238002, LOC104238020, LOC104238024, LOC104238031, LOC104238035, LOC104238044, LOC104238045, LOC104238060, LOC104238066, LOC104238073, LOC104238082, LOC104238085, LOC104238093, LOC104238100, LOC104238104, LOC104238110, LOC104238111, LOC104238112,
LOC104238119, LOC104238120, LOC104238122, LOC104238128, LOC104238130, LOC104238133, LOC104238138, LOC104238139, LOC104238141, LOC104238146, LOC104238147, LOC104238151, LOC104238154, LOC104238167, LOC104238168, LOC104238170, LOC104238174, LOC104238187, LOC104238190, LOC104238193, LOC104238202, LOC104238204, LOC104238207, LOC104238213, LOC104238216,
LOC104238222, LOC104238225, LOC104238228, LOC104238248, LOC104238254, LOC104238269, LOC104238272, LOC104238274, LOC104238275, LOC104238276, LOC104238282, LOC104238284, LOC104238292, LOC104238294, LOC104238295, LOC104238296, LOC104238298, LOC104238299, LOC104238302, LOC104238306, LOC104238311, LOC104238312, LOC104238316, LOC104238317, LOC104238319,
LOC104238323, LOC104238326, LOC104238327, LOC104238329, LOC104238346, LOC104238348, LOC104238358, LOC104238365, LOC104238366, LOC104238370, LOC104238372, LOC104238374, LOC104238385, LOC104238387, LOC104238391, LOC104238397, LOC104238399, LOC104238407, LOC104238408, LOC104238419, LOC104238420, LOC104238424, LOC104238426, LOC104238435, LOC104238443,
LOC104238446, LOC104238451, LOC104238453, LOC104238458, LOC104238460, LOC104238462, LOC104238471, LOC104238472, LOC104238473, LOC104238475, LOC104238477, LOC104238481, LOC104238490, LOC104238494, LOC104238496, LOC104238498, LOC104238510, LOC104238516, LOC104238518, LOC104238519, LOC104238520, LOC104238528, LOC104238532, LOC104238533, LOC104238539,
LOC104238541, LOC104238547, LOC104238548, LOC104238549, LOC104238550, LOC104238551, LOC104238557, LOC104238582, LOC104238584, LOC104238595, LOC104238601, LOC104238605, LOC104238606, LOC104238611, LOC104238612, LOC104238616, LOC104238618, LOC104238619, LOC104238624, LOC104238628, LOC104238630, LOC104238631, LOC104238632, LOC104238643, LOC104238645,
LOC104238646, LOC104238650, LOC104238661, LOC104238662, LOC104238668, LOC104238671, LOC104238672, LOC104238673, LOC104238678, LOC104238690, LOC104238692, LOC104238693, LOC104238697, LOC104238698, LOC104238700, LOC104238702, LOC104238708, LOC104238712, LOC104238713, LOC104238723, LOC104238726, LOC104238727, LOC104238731, LOC104238733, LOC104238739,
LOC104238748, LOC104238751, LOC104238752, LOC104238758, LOC104238761, LOC104238763, LOC104238766, LOC104238788, LOC104238807, LOC104238810, LOC104238811, LOC104238814, LOC104238818, LOC104238826, LOC104238831, LOC104238833, LOC104238836, LOC104238841, LOC104238854, LOC104238855, LOC104238868, LOC104238870, LOC104238874, LOC104238877, LOC104238878,
LOC104238881, LOC104238883, LOC104238887, LOC104238888, LOC104238889, LOC104238892, LOC104238900, LOC104238902, LOC104238906, LOC104238911, LOC104238917, LOC104238920, LOC104238930, LOC104238938, LOC104238940, LOC104238943, LOC104238946, LOC104238950, LOC104238957, LOC104238970, LOC104238971, LOC104238972, LOC104238975, LOC104238977, LOC104238982,
LOC104238984, LOC104238989, LOC104238992, LOC104239006, LOC104239008, LOC104239009, LOC104239015, LOC104239016, LOC104239017, LOC104239019, LOC104239025, LOC104239035, LOC104239053, LOC104239054, LOC104239057, LOC104239059, LOC104239062, LOC104239063, LOC104239067, LOC104239069, LOC104239070, LOC104239071, LOC104239076, LOC104239080, LOC104239081,
LOC104239082, LOC104239084, LOC104239086, LOC104239095, LOC104239097, LOC104239101, LOC104239102, LOC104239111, LOC104239115, LOC104239116, LOC104239118, LOC104239119, LOC104239122, LOC104239128, LOC104239132, LOC104239138, LOC104239139, LOC104239141, LOC104239142, LOC104239150, LOC104239161, LOC104239167, LOC104239169, LOC104239178, LOC104239179,
LOC104239180, LOC104239181, LOC104239188, LOC104239194, LOC104239197, LOC104239206, LOC104239207, LOC104239212, LOC104239213, LOC104239219, LOC104239223, LOC104239227, LOC104239236, LOC104239240, LOC104239247, LOC104239249, LOC104239250, LOC104239258, LOC104239261, LOC104239263, LOC104239266, LOC104239267, LOC104239271, LOC104239273, LOC104239275,
LOC104239295, LOC104239296, LOC104239299, LOC104239300, LOC104239302, LOC104239304, LOC104239316, LOC104239318, LOC104239319, LOC104239320, LOC104239323, LOC104239324, LOC104239328, LOC104239333, LOC104239336, LOC104239340, LOC104239344, LOC104239346, LOC104239363, LOC104239374, LOC104239376, LOC104239382, LOC104239383, LOC104239395, LOC104239396,
LOC104239407, LOC104239411, LOC104239415, LOC104239431, LOC104239432, LOC104239438, LOC104239443, LOC104239459, LOC104239466, LOC104239478, LOC104239479, LOC104239483, LOC104239490, LOC104239496, LOC104239499, LOC104239512, LOC104239519, LOC104239520, LOC104239529, LOC104239532, LOC104239538, LOC104239541, LOC104239548, LOC104239550, LOC104239554,
LOC104239560, LOC104239569, LOC104239571, LOC104239574, LOC104239575, LOC104239583, LOC104239586, LOC104239589, LOC104239590, LOC104239592, LOC104239598, LOC104239611, LOC104239614, LOC104239619, LOC104239620, LOC104239627, LOC104239634, LOC104239643, LOC104239648, LOC104239651, LOC104239658, LOC104239667, LOC104239671, LOC104239676, LOC104239682,
LOC104239690, LOC104239691, LOC104239694, LOC104239698, LOC104239701, LOC104239703, LOC104239706, LOC104239708, LOC104239709, LOC104239712, LOC104239716, LOC104239717, LOC104239719, LOC104239730, LOC104239732, LOC104239734, LOC104239739, LOC104239745, LOC104239747, LOC104239751, LOC104239752, LOC104239753, LOC104239755, LOC104239756, LOC104239758,
LOC104239760, LOC104239761, LOC104239762, LOC104239779, LOC104239780, LOC104239781, LOC104239782, LOC104239793, LOC104239801, LOC104239802, LOC104239815, LOC104239816, LOC104239819, LOC104239820, LOC104239823, LOC104239824, LOC104239826, LOC104239830, LOC104239844, LOC104239847, LOC104239863, LOC104239872, LOC104239882, LOC104239890, LOC104239902,
LOC104239903, LOC104239904, LOC104239909, LOC104239910, LOC104239913, LOC104239920, LOC104239921, LOC104239938, LOC104239941, LOC104239944, LOC104239952, LOC104239958, LOC104239961, LOC104239964, LOC104239965, LOC104239969, LOC104239971, LOC104239975, LOC104239986, LOC104239991, LOC104239992, LOC104239996, LOC104239998, LOC104240004, LOC104240007,
LOC104240009, LOC104240011, LOC104240013, LOC104240025, LOC104240034, LOC104240035, LOC104240041, LOC104240044, LOC104240046, LOC104240054, LOC104240062, LOC104240072, LOC104240077, LOC104240079, LOC104240083, LOC104240097, LOC104240106, LOC104240117, LOC104240118, LOC104240124, LOC104240128, LOC104240133, LOC104240135, LOC104240138, LOC104240142,
LOC104240149, LOC104240165, LOC104240169, LOC104240170, LOC104240178, LOC104240182, LOC104240185, LOC104240186, LOC104240194, LOC104240201, LOC104240202, LOC104240203, LOC104240205, LOC104240208, LOC104240209, LOC104240210, LOC104240211, LOC104240212, LOC104240216, LOC104240217, LOC104240218, LOC104240226, LOC104240228, LOC104240242, LOC104240248,
LOC104240250, LOC104240251, LOC104240256, LOC104240257, LOC104240260, LOC104240261, LOC104240268, LOC104240270, LOC104240272, LOC104240278, LOC104240279, LOC104240282, LOC104240295, LOC104240310, LOC104240311, LOC104240312, LOC104240314, LOC104240315, LOC104240321, LOC104240322, LOC104240324, LOC104240325, LOC104240328, LOC104240333, LOC104240343,
LOC104240344, LOC104240347, LOC104240351, LOC104240367, LOC104240377, LOC104240392, LOC104240395, LOC104240401, LOC104240402, LOC104240404, LOC104240407, LOC104240409, LOC104240426, LOC104240430, LOC104240433, LOC104240434, LOC104240435, LOC104240436, LOC104240442, LOC104240450, LOC104240451, LOC104240480, LOC104240482, LOC104240484, LOC104240487,
LOC104240492, LOC104240496, LOC104240504, LOC104240508, LOC104240516, LOC104240519, LOC104240520, LOC104240527, LOC104240531, LOC104240532, LOC104240533, LOC104240537, LOC104240543, LOC104240544, LOC104240549, LOC104240551, LOC104240552, LOC104240553, LOC104240554, LOC104240555, LOC104240559, LOC104240562, LOC104240563, LOC104240575, LOC104240576,
LOC104240592, LOC104240595, LOC104240610, LOC104240611, LOC104240620, LOC104240621, LOC104240625, LOC104240627, LOC104240635, LOC104240636, LOC104240648, LOC104240651, LOC104240655, LOC104240657, LOC104240658, LOC104240663, LOC104240671, LOC104240672, LOC104240679, LOC104240682, LOC104240695, LOC104240709, LOC104240710, LOC104240712, LOC104240714,
LOC104240736, LOC104240738, LOC104240739, LOC104240740, LOC104240754, LOC104240756, LOC104240757, LOC104240760, LOC104240762, LOC104240763, LOC104240768, LOC104240775, LOC104240780, LOC104240781, LOC104240783, LOC104240785, LOC104240788, LOC104240789, LOC104240796, LOC104240803, LOC104240821, LOC104240834, LOC104240841, LOC104240842, LOC104240850,
LOC104240861, LOC104240862, LOC104240865, LOC104240867, LOC104240869, LOC104240870, LOC104240876, LOC104240885, LOC104240892, LOC104240896, LOC104240898, LOC104240900, LOC104240908, LOC104240911, LOC104240914, LOC104240921, LOC104240926, LOC104240933, LOC104240934, LOC104240940, LOC104240945, LOC104240946, LOC104240948, LOC104240957, LOC104240959,
LOC104240960, LOC104240961, LOC104240974, LOC104240975, LOC104240992, LOC104240994, LOC104240995, LOC104241002, LOC104241004, LOC104241008, LOC104241010, LOC104241022, LOC104241037, LOC104241038, LOC104241039, LOC104241053, LOC104241057, LOC104241058, LOC104241059, LOC104241063, LOC104241074, LOC104241077, LOC104241081, LOC104241085, LOC104241089,
LOC104241094, LOC104241095, LOC104241096, LOC104241100, LOC104241105, LOC104241116, LOC104241117, LOC104241118, LOC104241120, LOC104241121, LOC104241132, LOC104241133, LOC104241136, LOC104241138, LOC104241140, LOC104241149, LOC104241157, LOC104241158, LOC104241165, LOC104241166, LOC104241170, LOC104241173, LOC104241174, LOC104241177, LOC104241200,
LOC104241205, LOC104241213, LOC104241226, LOC104241242, LOC104241243, LOC104241252, LOC104241261, LOC104241264, LOC104241278, LOC104241287, LOC104241296, LOC104241307, LOC104241311, LOC104241312, LOC104241313, LOC104241315, LOC104241316, LOC104241332, LOC104241336, LOC104241352, LOC104241356, LOC104241357, LOC104241358, LOC104241359, LOC104241367,
LOC104241372, LOC104241375, LOC104241379, LOC104241388, LOC104241398, LOC104241400, LOC104241406, LOC104241418, LOC104241424, LOC104241427, LOC104241431, LOC104241440, LOC104241442, LOC104241455, LOC104241474, LOC104241477, LOC104241482, LOC104241486, LOC104241495, LOC104241498, LOC104241507, LOC104241517, LOC104241539, LOC104241550, LOC104241564,
LOC104241567, LOC104241582, LOC104241584, LOC104241585, LOC104241594, LOC104241600, LOC104241620, LOC104241625, LOC104241627, LOC104241634, LOC104241639, LOC104241642, LOC104241645, LOC104241650, LOC104241651, LOC104241658, LOC104241660, LOC104241680, LOC104241683, LOC104241690, LOC104241693, LOC104241694, LOC104241702, LOC104241720, LOC104241721,
LOC104241725, LOC104241746, LOC104241752, LOC104241763, LOC104241769, LOC104241772, LOC104241779, LOC104241782, LOC104241796, LOC104241798, LOC104241799, LOC104241802, LOC104241804, LOC104241809, LOC104241815, LOC104241818, LOC104241819, LOC104241825, LOC104241830, LOC104241831, LOC104241838, LOC104241840, LOC104241843, LOC104241848, LOC104241857,
LOC104241876, LOC104241881, LOC104241885, LOC104241886, LOC104241896, LOC104241906, LOC104241907, LOC104241909, LOC104241911, LOC104241914, LOC104241915, LOC104241929, LOC104241931, LOC104241932, LOC104241939, LOC104241941, LOC104241951, LOC104241957, LOC104241958, LOC104241959, LOC104241978, LOC104241979, LOC104241982, LOC104241983, LOC104241987,
LOC104241988, LOC104241991, LOC104242002, LOC104242004, LOC104242008, LOC104242009, LOC104242010, LOC104242011, LOC104242012, LOC104242016, LOC104242018, LOC104242020, LOC104242021, LOC104242023, LOC104242026, LOC104242034, LOC104242046, LOC104242049, LOC104242071, LOC104242072, LOC104242073, LOC104242077, LOC104242079, LOC104242080, LOC104242083,
LOC104242089, LOC104242096, LOC104242099, LOC104242103, LOC104242107, LOC104242115, LOC104242120, LOC104242129, LOC104242132, LOC104242135, LOC104242138, LOC104242151, LOC104242153, LOC104242154, LOC104242159, LOC104242164, LOC104242165, LOC104242166, LOC104242169, LOC104242173, LOC104242178, LOC104242180, LOC104242181, LOC104242185, LOC104242187,
LOC104242188, LOC104242189, LOC104242190, LOC104242193, LOC104242194, LOC104242197, LOC104242204, LOC104242214, LOC104242220, LOC104242225, LOC104242228, LOC104242232, LOC104242240, LOC104242246, LOC104242251, LOC104242254, LOC104242255, LOC104242261, LOC104242271, LOC104242274, LOC104242282, LOC104242284, LOC104242287, LOC104242288, LOC104242289,
LOC104242294, LOC104242298, LOC104242300, LOC104242303, LOC104242310, LOC104242311, LOC104242315, LOC104242316, LOC104242322, LOC104242324, LOC104242328, LOC104242329, LOC104242332, LOC104242333, LOC104242337, LOC104242339, LOC104242340, LOC104242347, LOC104242353, LOC104242356, LOC104242358, LOC104242366, LOC104242370, LOC104242376, LOC104242379,
LOC104242383, LOC104242394, LOC104242396, LOC104242410, LOC104242416, LOC104242423, LOC104242435, LOC104242436, LOC104242441, LOC104242443, LOC104242444, LOC104242454, LOC104242456, LOC104242457, LOC104242464, LOC104242470, LOC104242481, LOC104242483, LOC104242488, LOC104242495, LOC104242505, LOC104242512, LOC104242513, LOC104242514, LOC104242536,
LOC104242537, LOC104242554, LOC104242559, LOC104242564, LOC104242567, LOC104242575, LOC104242577, LOC104242580, LOC104242581, LOC104242589, LOC104242591, LOC104242597, LOC104242607, LOC104242613, LOC104242619, LOC104242620, LOC104242625, LOC104242630, LOC104242636, LOC104242638, LOC104242639, LOC104242642, LOC104242644, LOC104242651, LOC104242660

Regulon: LOC104224285 targets
